# Cobalamin transport and metabolism - Pseudomonas sp. StFLB209
KEGG pathway pses04980
Organism: Pseudomonas sp. StFLB209 (Prokaryotes > Bacteria > other Gammaproteobacteria > Pseudomonas)
Genes are placed on KEGG's reference pathway by orthology. The organism may not use every step.
Class: Organismal Systems > Digestive system

## Interactions and regulation (reference wiring, genes placed by orthology)
- Key: -> activation, -| inhibition, => induced expression, =| repressed expression, --- binding, -+- dissociation, ..> indirect effect, -/- lost interaction, ... state change.
- PSCI_2882 [MMAB] -> Cob(II)alamin (binding/association)

## Genes
- PSCI_2882: ATP:cob(I)alamin adenosyltransferase [K00798; EC 2.5.1.17]
- metH (PSCI_4329): B12-dependent methionine synthase [K00548; EC 2.1.1.13]
